Pathway: Quorum sensing - Mycoplasmopsis columbina
KEGG pathway mcom02024
Organism: Mycoplasmopsis columbina (Prokaryotes > Bacteria > Mycoplasmatota > Mycoplasmopsis)
Genes are placed on KEGG's reference pathway by orthology. The organism may not use every step.
Only part of this genome's gene assignments is listed here.
Class: Cellular Processes > Cellular community - prokaryotes

Quorum sensing (QS) is a regulatory system that allows bacteria to share information about cell density and adjust gene expression accordingly. All QS bacteria produce and release chemical signal molecules called autoinducers (AIs) that increase in concentration as a function of cell density. The most commonly studied AIs belong to one of the following three categories: acylated homoserine lactones, also referred to as AI-1, used by Gram-negative bacteria; peptide signals, used by Gram-positive bacteria; and AI-2, used by both Gram-negative and Gram-positive bacteria. QS can be divided into at least 4 steps: production of AIs by the bacterial cell; release of AIs, either actively or passively, into the surrounding environment; recognition of AIs by specific receptors; and leading to changes in gene regulation once they exceed a threshold concentration. The processes controlled by QS include virulence, competence, conjugation, antibiotic production, motility, sporulation, and biofilm formation.

## Genes
  secA (NCTC10178_00404): preprotein translocase subunit SecA [K03070; EC 7.4.2.8]
  secG (NCTC10178_00585): preprotein translocase subunit SecG [K03075]
  secY (NCTC10178_00185): preprotein translocase subunit SecY [K03076]
  srp54 (NCTC10178_00091): signal recognition particle subunit SRP54 [K03106; EC 3.6.5.4]
  ftsY (NCTC10178_00428): fused signal recognition particle receptor [K03110]
  pstB_1 (NCTC10178_00024): oligopeptide transport system ATP-binding protein [K10823]
  pstB_2 (NCTC10178_00394): oligopeptide transport system ATP-binding protein [K10823]
  secDF (NCTC10178_00537): SecD/SecF fusion protein [K12257]
  oppB_1 (NCTC10178_00021): oligopeptide transport system permease protein [K15581]
  oppB_2 (NCTC10178_00249): oligopeptide transport system permease protein [K15581]
  oppB_3 (NCTC10178_00397): oligopeptide transport system permease protein [K15581]
  oppB_4 (NCTC10178_00542): oligopeptide transport system permease protein [K15581]
  gsiA (NCTC10178_00023): oligopeptide transport system ATP-binding protein [K15583]
  dppD_oppD (NCTC10178_00395): oligopeptide transport system ATP-binding protein [K15583]
